Cytoskeleton organisation > microfilament network > actin filament protein
Carpinus fangiana, MapMan bin assignment (PLAZA 5.0)

Identifier: 20.2.1
Parent bin: Cytoskeleton organisation > microfilament network

Genes assigned to this bin (9):
Cfa002863, Cfa002966, Cfa025714, Cfa020163, Cfa017387, Cfa005571, Cfa001477, Cfa021031, Cfa011492
